MapMan bin: Protein biosynthesis > aminoacyl-tRNA synthetase activities > phenylalanine-tRNA ligase heterodimer
Species: Carica papaya
Database: MapMan bin assignment (PLAZA 5.0)
Identifier: 17.2.16
Parent bin: Protein biosynthesis > aminoacyl-tRNA synthetase activities
Child terms with annotated genes: Protein biosynthesis > aminoacyl-tRNA synthetase activities > phenylalanine-tRNA ligase heterodimer > subunit alpha (1); Protein biosynthesis > aminoacyl-tRNA synthetase activities > phenylalanine-tRNA ligase heterodimer > subunit beta (1)

Protein biosynthesis > aminoacyl-tRNA synthetase activities > phenylalanine-tRNA ligase heterodimer > subunit alpha (1):
Cpa.g.sc62.152

Protein biosynthesis > aminoacyl-tRNA synthetase activities > phenylalanine-tRNA ligase heterodimer > subunit beta (1):
Cpa.g.sc271.5
